Regulon: AC216247.3_FG001 targets
Species: Zea mays
Database: PlantRegMap
Family: HSF
Method: promoter motif matches that lie in conserved elements or pass the FunTFBS conservation filter

Targets with a functional binding site (FunTFBS) (62):
AC197705.4_FG003, AC215201.3_FG005, GRMZM2G002440, GRMZM2G007729, GRMZM2G013652, GRMZM2G016068, GRMZM2G022768, GRMZM2G028218, GRMZM2G032258, GRMZM2G032562, GRMZM2G032905, GRMZM2G038623, GRMZM2G042040, GRMZM2G045550, GRMZM2G046382, GRMZM2G047018, GRMZM2G048434, GRMZM2G049755, GRMZM2G050961, GRMZM2G051135, GRMZM2G060109, GRMZM2G068244, GRMZM2G068443, GRMZM2G077541, GRMZM2G090736,
GRMZM2G097135, GRMZM2G097977, GRMZM2G098058, GRMZM2G100629, GRMZM2G101413, GRMZM2G101480, GRMZM2G101625, GRMZM2G105971, GRMZM2G108003, GRMZM2G114793, GRMZM2G121468, GRMZM2G123128, GRMZM2G123159, GRMZM2G123212, GRMZM2G125529, GRMZM2G131769, GRMZM2G133095, GRMZM2G134917, GRMZM2G135688, GRMZM2G158021, GRMZM2G162688, GRMZM2G164909, GRMZM2G177229, GRMZM2G181277, GRMZM2G375517,
GRMZM2G376743, GRMZM2G389173, GRMZM2G414496, GRMZM2G448213, GRMZM2G465685, GRMZM2G468521, GRMZM2G471089, GRMZM2G521844, GRMZM5G835677, GRMZM5G839416, GRMZM5G862882, GRMZM5G884325

Targets with a motif in a conserved element (104):
AC186189.3_FG005, AC187469.3_FG005, AC209206.3_FG011, GRMZM2G003489, GRMZM2G003520, GRMZM2G005996, GRMZM2G010871, GRMZM2G010944, GRMZM2G021816, GRMZM2G023683, GRMZM2G024668, GRMZM2G027070, GRMZM2G028033, GRMZM2G029262, GRMZM2G035063, GRMZM2G035430, GRMZM2G044322, GRMZM2G045732, GRMZM2G047292, GRMZM2G048175, GRMZM2G049790, GRMZM2G052102, GRMZM2G053574, GRMZM2G054507, GRMZM2G056039,
GRMZM2G060561, GRMZM2G060817, GRMZM2G061732, GRMZM2G064537, GRMZM2G067583, GRMZM2G070475, GRMZM2G070863, GRMZM2G070899, GRMZM2G071630, GRMZM2G072300, GRMZM2G078887, GRMZM2G083716, GRMZM2G085113, GRMZM2G085469, GRMZM2G092459, GRMZM2G096585, GRMZM2G096824, GRMZM2G097726, GRMZM2G099481, GRMZM2G100722, GRMZM2G103864, GRMZM2G105787, GRMZM2G105834, GRMZM2G107205, GRMZM2G109624,
GRMZM2G115112, GRMZM2G115981, GRMZM2G116517, GRMZM2G116626, GRMZM2G118529, GRMZM2G122666, GRMZM2G137507, GRMZM2G137839, GRMZM2G142443, GRMZM2G143050, GRMZM2G145041, GRMZM2G149145, GRMZM2G152919, GRMZM2G156517, GRMZM2G163830, GRMZM2G166776, GRMZM2G173090, GRMZM2G180691, GRMZM2G303244, GRMZM2G309275, GRMZM2G335242, GRMZM2G335359, GRMZM2G369839, GRMZM2G371375, GRMZM2G371890,
GRMZM2G400806, GRMZM2G407837, GRMZM2G436199, GRMZM2G438673, GRMZM2G448142, GRMZM2G448332, GRMZM2G453078, GRMZM2G457911, GRMZM2G476914, GRMZM2G478396, GRMZM2G517075, GRMZM2G573052, GRMZM2G703402, GRMZM5G800780, GRMZM5G813002, GRMZM5G813949, GRMZM5G820503, GRMZM5G824405, GRMZM5G834495, GRMZM5G835704, GRMZM5G841343, GRMZM5G844331, GRMZM5G844657, GRMZM5G859148, GRMZM5G873287,
GRMZM5G879278, GRMZM5G892522, GRMZM5G897265, GRMZM5G897626
